EMBL GEMs Zimmermannella bifida NBRC 103089: Methionine Metabolism
Organism: Zimmermannella bifida NBRC 103089
16 reactions and 11 genes.
The model file names no subsystems; reactions are grouped by the subsystem or pathway that their identifiers have in BiGG, VMH, KEGG or MetaCyc, so a group may be only a fragment of its pathway.

1. Homoserine O trans acetylase, EC 2.3.1.31
   Acetyl-CoA + L-Homoserine ⇌ CoA + O Acetyl L homoserine  (cytosol)
   Genes: WP_066054615.1 or WP_066055550.1

2. O acetylhomoserine  thiol  lyase, EC 2.5.1.49
   Hydrogen sulfide + O Acetyl L homoserine → Acetate + H+ + L-Homocysteine  (cytosol)
   Genes: WP_066055550.1

3. Homocysteine S-methyltransferase, EC 2.1.1.10
   S-Adenosyl-L-methionine + L-Homocysteine → S-Adenosyl-L-homocysteine + H+ + L-Methionine  (cytosol)
   Genes: WP_083524568.1

4. S-adenosylhomocysteine nucleosidase, EC 3.2.2.9
   S-Adenosyl-L-homocysteine + H2O → Adenine + S-Ribosyl-L-homocysteine  (cytosol)
   Genes: WP_083524607.1

5. S-ribosylhomocysteine cleavage enzyme, EC 4.4.1.21
   S-Ribosyl-L-homocysteine → 4,5-dihydroxy-2,3-pentanedione + L-Homocysteine  (cytosol)
   Genes: WP_083524613.1

6. 4,5-dihydroxy-2,3-pentanedione cyclization (spontaneous)
   4,5-dihydroxy-2,3-pentanedione → H2O + 4-hydroxy-5-methyl-3(2H)-furanone  (cytosol)
   Genes: none (spontaneous)

7. METS, EC 2.1.1.13
   5-Methyltetrahydrofolate + L-Homocysteine → L-Methionine + 5,6,7,8-Tetrahydrofolate  (cytosol)

8. Methionine adenosyltransferase, EC 2.5.1.6
   ATP + H2O + L-Methionine → S-Adenosyl-L-methionine + Phosphate + Diphosphate  (cytosol)
   Genes: WP_066055143.1

9. Methionine oxidation (spontaneous)
   Hydrogen peroxide + L-Methionine → H2O + L-Methionine Sulfoxide  (cytosol)
   Genes: none (spontaneous)

10. L-methionine-S-oxide reductase, EC 1.8.4.14
   L-Methionine Sulfoxide + Reduced thioredoxin → H2O + L-Methionine + Oxidized thioredoxin  (cytosol)
   Genes: WP_066056153.1 or (WP_066056153.1 and WP_066056909.1) or (WP_066056153.1 and WP_066057310.1)

11. Methionine oxidation 2 (spontaneous)
   Hydrogen peroxide + L-Methionine → H2O + L-methionine-R-sulfoxide  (cytosol)
   Genes: none (spontaneous)

12. L-methionine-R-sulfoxide reductase, EC 1.8.4.14
   L-methionine-R-sulfoxide + Reduced thioredoxin → H2O + L-Methionine + Oxidized thioredoxin  (cytosol)
   Genes: WP_066056153.1 or WP_066056816.1

13. Homoserine O-succinyltransferase, EC 2.3.1.46
   L-Homoserine + Succinyl-CoA → CoA + O-Succinyl-L-homoserine  (cytosol)

14. O-succinylhomoserine lyase (L-cysteine), EC 2.5.1.48
   L-Cysteine + O-Succinyl-L-homoserine → L-Cystathionine + H+ + Succinate  (cytosol)
   Genes: WP_066054763.1

15. Cystathionine b-lyase, EC 4.4.1.8
   L-Cystathionine + H2O → L-Homocysteine + Ammonium + Pyruvate  (cytosol)
   Genes: WP_066055550.1

16. O-succinylhomoserine lyase (H2S), EC 2.5.1.48
   Hydrogen sulfide + O-Succinyl-L-homoserine → H+ + L-Homocysteine + Succinate  (cytosol)
   Genes: WP_066055550.1